Gut microbiome atlas model msp_1640: Glycine, serine and threonine metabolism
Organism: unclassified Bacteroidales [Alistipes] sp. CAG:831 (metagenomic species pangenome msp_1640)
13 reactions.
The model file names no subsystems; reactions are grouped by the subsystem or pathway that their identifiers have in BiGG, VMH, KEGG or MetaCyc, so a group may be only a fragment of its pathway.

1. Succinyl-CoA:glycine C-succinyl-transferase(decarboxylating) (rxn00274), EC 2.3.1.29, 2.3.1.37
   CoA + L-2-Amino-acetoacetate => Acetyl-CoA + Glycine  (cytosol)

2. L-Serine:glyoxylate aminotransferase (rxn00424), EC 2.6.1.45
   Glyoxalate + L-Serine <=> Glycine + Hydroxypyruvate  (cytosol)

3. L-Serine:pyruvate aminotransferase (rxn00422), EC 2.6.1.51
   Pyruvate + L-Serine <=> L-Alanine + Hydroxypyruvate  (cytosol)

4. ATP:L-aspartate 4-phosphotransferase (rxn00337), EC 2.7.2.4
   ATP + L-Aspartate + H+ <=> ADP + 4-Phospho-L-aspartate  (cytosol)

5. L-Aspartate-4-semialdehyde:NADP+ oxidoreductase (phosphorylating) (rxn01643), EC 1.2.1.11
   NADP + Phosphate + L-Aspartate4-semialdehyde <=> NADPH + 4-Phospho-L-aspartate  (cytosol)

6. L-Threonine:NAD+ oxidoreductase (rxn01068), EC 1.1.1.103
   NADH + H+ + L-2-Amino-acetoacetate => NAD + L-Threonine  (cytosol)

7. L-Homoserine:NAD+ oxidoreductase (rxn01301), EC 1.1.1.3
   NADH + H+ + L-Aspartate4-semialdehyde => NAD + L-Homoserine  (cytosol)

8. L-Homoserine:NADP+ oxidoreductase (rxn01302), EC 1.1.1.3
   NADPH + H+ + L-Aspartate4-semialdehyde => NADP + L-Homoserine  (cytosol)

9. S-aminomethyldihydrolipoylprotein:(6S)-tetrahydrofolate (rxn06600), EC 2.1.2.10
   Tetrahydrofolate + S-Aminomethyldihydrolipoylprotein <=> NH3 + 5-10-Methylenetetrahydrofolate + Dihydrolipolprotein  (cytosol)

10. 3-Phospho-D-glycerate:NAD+ 2-oxidoreductase (rxn01101), EC 1.1.1.95
   NADH + H+ + 3-Phosphonooxypyruvate => NAD + 3-Phosphoglycerate  (cytosol)

11. 3-Phosphoserine:2-oxoglutarate aminotransferase (rxn02914), EC 2.6.1.52
   2-Oxoglutarate + phosphoserine <=> L-Glutamate + 3-Phosphonooxypyruvate  (cytosol)

12. L-2,4-diaminobutyrate:2-oxoglutarate 4-aminotransferase (rxn04786), EC 2.6.1.76
   L-Glutamate + L-Aspartate4-semialdehyde <=> 2-Oxoglutarate + L-2,4-Diaminobutyrate  (cytosol)

13. L-2,4-diaminobutanoate carboxy-lyase (rxn07465), EC 4.1.1.86
   H+ + L-2,4-Diaminobutyrate => CO2 + 1,3-Propanediamine  (cytosol)